A KEGG organism pathway
Organism: Desulfosporosinus orientis (Prokaryotes > Bacteria > Clostridia > Desulfosporosinus)
Genes are placed on KEGG's reference pathway by orthology. The organism may not use every step.

Reaction sequence 1:
(1) Phosphatidylethanolamine => Phosphatidyl-N-methylethanolamine. S-Adenosyl-L-methionine + Phosphatidylethanolamine <=> S-Adenosyl-L-homocysteine + Phosphatidyl-N-methylethanolamine (R02056, EC 2.1.1.17). Catalysed by phosphatidylethanolamine/phosphatidyl-N-methylethanolamine N-methyltransferase: Desor_2379.
(2) Phosphatidyl-N-methylethanolamine => Phosphatidyl-N-dimethylethanolamine. S-Adenosyl-L-methionine + Phosphatidyl-N-methylethanolamine <=> S-Adenosyl-L-homocysteine + Phosphatidyl-N-dimethylethanolamine (R03424, EC 2.1.1.71). Catalysed by phosphatidylethanolamine/phosphatidyl-N-methylethanolamine N-methyltransferase: Desor_2379.
(3) Phosphatidyl-N-dimethylethanolamine => Phosphatidylcholine. S-Adenosyl-L-methionine + Phosphatidyl-N-dimethylethanolamine <=> S-Adenosyl-L-homocysteine + Phosphatidylcholine (R01320, EC 2.1.1.71). Catalysed by phosphatidylethanolamine/phosphatidyl-N-methylethanolamine N-methyltransferase: Desor_2379.

Reaction sequence 2:
(1) Phosphatidate => CDP-diacylglycerol. CTP + Phosphatidate <=> Diphosphate + CDP-diacylglycerol (R01799, EC 2.7.7.41). Catalysed by phosphatidate cytidylyltransferase: Desor_1401, Desor_4642.
(2) CDP-diacylglycerol => Phosphatidylserine. CDP-diacylglycerol + L-Serine <=> CMP + Phosphatidylserine (R01800, EC 2.7.8.8). Catalysed by CDP-diacylglycerol---serine O-phosphatidyltransferase: Desor_3384, Desor_1403.
(3) Phosphatidylserine => Phosphatidylethanolamine. Phosphatidylserine <=> Phosphatidylethanolamine + CO2 (R02055, EC 4.1.1.65). Catalysed by phosphatidylserine decarboxylase: Desor_3385.

Further reactions:
- 1,2-Diacyl-sn-glycerol => Phosphatidate. ATP + 1,2-Diacyl-sn-glycerol <=> ADP + Phosphatidate (R02240, EC 2.7.1.107). Catalysed by diacylglycerol kinase (ATP): Desor_4996.
- Phosphatidylcholine => Choline phosphate + 1,2-Diacyl-sn-glycerol. Phosphatidylcholine + H2O <=> 1,2-Diacyl-sn-glycerol + Choline phosphate (R01312, EC 3.1.4.3). Catalysed by phospholipase C: Desor_3232.
- sn-Glycero-3-phosphocholine => sn-Glycerol 3-phosphate + Choline. sn-Glycero-3-phosphocholine + H2O <=> Choline + sn-Glycerol 3-phosphate (R01030, EC 3.1.4.46). Catalysed by glycerophosphoryl diester phosphodiesterase: Desor_5467.
- sn-Glycerol 3-phosphate <=> Glycerone phosphate. sn-Glycerol 3-phosphate + NAD+ <=> Glycerone phosphate + NADH + H+ (R00842, EC 1.1.1.94). Catalysed by glycerol-3-phosphate dehydrogenase (NAD(P)+): Desor_1164.
- 1-Acyl-sn-glycerol 3-phosphate => Phosphatidate. Phosphatidate + CoA <=> 1-Acyl-sn-glycerol 3-phosphate + Acyl-CoA (R02241, EC 2.3.1.51). Catalysed by 1-acyl-sn-glycerol-3-phosphate acyltransferase: Desor_1157, Desor_0590, Desor_1397, Desor_4451.
- 3-(O-Geranylgeranyl)-sn-glycerol 1-phosphate => 2,3-Bis-(O-geranylgeranyl)-sn-glycerol 1-phosphate. Geranylgeranyl diphosphate + 3-(O-Geranylgeranyl)-sn-glycerol 1-phosphate <=> Diphosphate + 2,3-Bis-(O-geranylgeranyl)-sn-glycerol 1-phosphate (R04520, EC 2.5.1.42). Catalysed by geranylgeranylglycerol-phosphate geranylgeranyltransferase: Desor_2061.
- 2,3-Bis-(O-geranylgeranyl)-sn-glycerol 1-phosphate => 2,3-Bis-(O-phytanyl)-sn-glycerol 1-phosphate. 2,3-Bis-(O-phytanyl)-sn-glycerol 1-phosphate + 8 NAD+ <=> 2,3-Bis-(O-geranylgeranyl)-sn-glycerol 1-phosphate + 8 NADH + 8 H+ (R10325, EC 1.3.1.101). Catalysed by digeranylgeranylglycerophospholipid reductase: Desor_4339.
- 2,3-Bis-(O-geranylgeranyl)-sn-glycerol 1-phosphate => 2,3-Bis-(O-phytanyl)-sn-glycerol 1-phosphate. 2,3-Bis-(O-phytanyl)-sn-glycerol 1-phosphate + 8 NADP+ <=> 2,3-Bis-(O-geranylgeranyl)-sn-glycerol 1-phosphate + 8 NADPH + 8 H+ (R10326, EC 1.3.1.101). Catalysed by digeranylgeranylglycerophospholipid reductase: Desor_4339.
- 2,3-Bis-(O-geranylgeranyl)-sn-glycerol 1-phosphate => 2,3-Bis-(O-phytanyl)-sn-glycerol 1-phosphate. 2,3-Bis-(O-phytanyl)-sn-glycerol 1-phosphate + Acceptor <=> 2,3-Bis-(O-geranylgeranyl)-sn-glycerol 1-phosphate + Reduced acceptor (R10331, EC 1.3.7.11). Catalysed by digeranylgeranylglycerophospholipid reductase: Desor_4339.
- sn-Glycerol 3-phosphate <=> Glycerone phosphate. sn-Glycerol 3-phosphate + NADP+ <=> Glycerone phosphate + NADPH + H+ (R00844, EC 1.1.1.94). Catalysed by glycerol-3-phosphate dehydrogenase (NAD(P)+): Desor_1164.
- sn-Glycerol 3-phosphate <=> Glycerone phosphate. sn-Glycerol 3-phosphate + FAD <=> Glycerone phosphate + FADH2 (R00848, EC 1.1.5.3). Catalysed by glycerol-3-phosphate dehydrogenase: Desor_1544, Desor_5465; glycerol-3-phosphate dehydrogenase subunit B: Desor_5464; glycerol-3-phosphate dehydrogenase subunit C: Desor_5463.
- sn-Glycerol 3-phosphate => 1-Acyl-sn-glycerol 3-phosphate. Acyl phosphate + sn-Glycerol 3-phosphate <=> 1-Acyl-sn-glycerol 3-phosphate + Orthophosphate (R12241, EC 2.3.1.275). Catalysed by acyl phosphate:glycerol-3-phosphate acyltransferase: Desor_1163.
- Phosphatidylethanolamine => Ethanolamine phosphate + 1,2-Diacyl-sn-glycerol. Phosphatidylethanolamine + H2O <=> 1,2-Diacyl-sn-glycerol + Ethanolamine phosphate (R02052, EC 3.1.4.3). Catalysed by phospholipase C: Desor_3232.
- Ethanolamine <=> Acetaldehyde. Ethanolamine <=> Acetaldehyde + Ammonia (R00749, EC 4.3.1.7). Catalysed by ethanolamine ammonia-lyase large subunit: Desor_1642, Desor_1908; ethanolamine ammonia-lyase small subunit: Desor_1643, Desor_1909; ethanolamine utilization protein EutA: Desor_1644, Desor_1907.
- sn-Glycero-3-phosphoethanolamine => Ethanolamine + sn-Glycerol 3-phosphate. sn-Glycero-3-phosphoethanolamine + H2O <=> Ethanolamine + sn-Glycerol 3-phosphate (R01470, EC 3.1.4.46). Catalysed by glycerophosphoryl diester phosphodiesterase: Desor_5467.
- CDP-diacylglycerol => Phosphatidylglycerophosphate. CDP-diacylglycerol + sn-Glycerol 3-phosphate <=> CMP + Phosphatidylglycerophosphate (R01801, EC 2.7.8.5). Catalysed by CDP-diacylglycerol---glycerol-3-phosphate 3-phosphatidyltransferase: Desor_3487.
- Phosphatidylglycerol => 1,2-Diacyl-sn-glycerol + 1,2-Diacyl-sn-glycerol. Phosphatidylglycerol + H2O <=> 1,2-Diacyl-sn-glycerol + sn-Glycerol 3-phosphate (R02027, EC 3.1.4.3). Catalysed by phospholipase C: Desor_3232.
- Phosphatidylglycerol => Cardiolipin. 2 Phosphatidylglycerol <=> Cardiolipin + Glycerol (R07390, EC 2.7.8.-). Catalysed by cardiolipin synthase A/B: Desor_3348, Desor_4108, Desor_2806.

This pathway is Glycerophospholipid metabolism - Desulfosporosinus orientis.
KEGG pathway dor00564
Class: Metabolism > Lipid metabolism

Modules complete in this genome:
- Phosphatidylcholine (PC) biosynthesis, PE => PC (M00091)
- Phosphatidylethanolamine (PE) biosynthesis, PA => PS => PE (M00093)
